MapMan bin: RNA biosynthesis > RNA polymerase II-dependent transcription > transcription co-activation > SAGA complex > SPT recruitment module
Species: Sequoiadendron giganteum
Database: MapMan bin assignment (PLAZA 5.0)
Identifier: 15.3.4.3.3
Parent bin: RNA biosynthesis > RNA polymerase II-dependent transcription > transcription co-activation > SAGA complex
Child terms with annotated genes: RNA biosynthesis > RNA polymerase II-dependent transcription > transcription co-activation > SAGA complex > SPT recruitment module > component ADA1 (3); RNA biosynthesis > RNA polymerase II-dependent transcription > transcription co-activation > SAGA complex > SPT recruitment module > component SPT20/ADA5 (4); RNA biosynthesis > RNA polymerase II-dependent transcription > transcription co-activation > SAGA complex > SPT recruitment module > component HAF/TAF1 (4); RNA biosynthesis > RNA polymerase II-dependent transcription > transcription co-activation > SAGA complex > SPT recruitment module > component SPT3/TAF13 (1)

RNA biosynthesis > RNA polymerase II-dependent transcription > transcription co-activation > SAGA complex > SPT recruitment module > component ADA1 (3):
SEGI_26125, SEGI_28341, SEGI_38588

RNA biosynthesis > RNA polymerase II-dependent transcription > transcription co-activation > SAGA complex > SPT recruitment module > component SPT20/ADA5 (4):
SEGI_02030, SEGI_04298, SEGI_18725, SEGI_32525

RNA biosynthesis > RNA polymerase II-dependent transcription > transcription co-activation > SAGA complex > SPT recruitment module > component HAF/TAF1 (4):
SEGI_36763, SEGI_35630, SEGI_20322, SEGI_13781

RNA biosynthesis > RNA polymerase II-dependent transcription > transcription co-activation > SAGA complex > SPT recruitment module > component SPT3/TAF13 (1):
SEGI_16103
